Type III secretion system in Hathewaya histolytica NCTC503

Genome GCF_901482605.1 (Clostridia); 7 of 37 orthologous groups present.

- FlgN, Flagellar biosynthesis/type III secretory pathway chaperone FlgN (COG3418): FGL08_RS05340 (WP_138209796.1, 137 aa)
- MltE, Lytic murein transglycosylase or regulatory protein (may contain LysM/invasin domain), includes type III secretion system proteins IagB/IpgF/YsaH (COG0741): FGL08_RS00705 (WP_138208988.1, 168 aa), FGL08_RS04015 (WP_243117934.1, 247 aa), FGL08_RS05200 (WP_138209770.1, 191 aa)
- SctL, Flagellar biosynthesis/Type III secretion system stator protein FliH/YscL/OrgB/HrpE, SctL family (COG1317): FGL08_RS05415 (WP_138209811.1, 248 aa)
- SctN, Flagellar biosynthesis/Type III secretion system ATPase FliI/YscN/InvC/EscN, SctN family (COG1157): FGL08_RS05420 (WP_138209812.1, 447 aa)
- SctQ, Flagellar biosynthesis/Type III secretion system protein FliN/YscQ/SpaO/HrcQ, SctQ family (COG1886): FGL08_RS05330 (WP_138209794.1, 391 aa)
- YlqH, Type III secretion system substrate exporter, FlhB-like (COG2257): FGL08_RS03055 (WP_138209401.1, 86 aa)
- YopM, Type III secretion system effector YopM, contains leucine-rich repeats (COG4886): FGL08_RS03685 (WP_138209488.1, 767 aa), FGL08_RS06485 (WP_171011998.1, 558 aa), FGL08_RS08440 (WP_138210370.1, 1348 aa), FGL08_RS09600 (WP_138210578.1, 365 aa)
Not found in this genome: LcrH (COG6021), LcrQ (COG6030), SctA (COG6009), SctB (COG6010), SctD (COG6011), SctE (COG5613), SctF (COG6012), SctG (COG3126), SctI (COG6013), SctJ (COG4669), SctK (COG6014), SctO (COG6015), SctP (COG6016), SctR (COG4790), SctS (COG4794), SctT (COG4791), SctU (COG4792), SctV (COG4789), SctW (COG6017), SycN (COG6023), TyeA (COG6024), YopE (COG6025), YopH (COG5599), YopP (COG6026), YopR (COG6028), YopT (COG6029), YscB (COG6020), YscE (COG6019), YscG (COG6018), YscX (COG6022)
